HRH3: predicted functional interactions
Reactome functional interaction network. Organism: Homo sapiens.

HRH3 has a predicted functional interaction (classifier score) with ADORA2A (0.92), DRD2 (0.91).